Pathway: Chloroalkane and chloroalkene degradation - Clostridium acetobutylicum EA 2018
KEGG pathway cay00625
Organism: Clostridium acetobutylicum EA 2018 (Prokaryotes > Bacteria > Clostridia > Clostridium)
Genes are placed on KEGG's reference pathway by orthology. The organism may not use every step.
Class: Metabolism > Xenobiotics biodegradation and metabolism

## Reactions
- Chloroacetic acid => Glycolate. Chloroacetic acid + H2O <=> Glycolate + Hydrochloric acid (R05287, EC 3.8.1.2). Catalysed by 2-haloacid dehalogenase: CEA_G1789.
- trans-3-Chloro-2-propene-1-ol => trans-3-Chloroallyl aldehyde. trans-3-Chloro-2-propene-1-ol + NAD+ <=> trans-3-Chloroallyl aldehyde + NADH + H+ (R05233, EC 1.1.1.1). Catalysed by S-(hydroxymethyl)glutathione dehydrogenase / alcohol dehydrogenase: CEA_G3378; acetaldehyde dehydrogenase / alcohol dehydrogenase: adhe (CEA_P0034), adhe1 (CEA_P0160).
- cis-3-Chloro-2-propene-1-ol => cis-3-Chloroallyl aldehyde. cis-3-Chloro-2-propene-1-ol + NAD+ <=> cis-3-Chloroallyl aldehyde + NADH + H+ (R05234, EC 1.1.1.1). Catalysed by S-(hydroxymethyl)glutathione dehydrogenase / alcohol dehydrogenase: CEA_G3378; acetaldehyde dehydrogenase / alcohol dehydrogenase: adhe, adhe1.
- Acetylene => Ethylene. Acetylene + Reduced ferredoxin + 2 H+ + ATP + H2O <=> Ethylene + Oxidized ferredoxin + ADP + Orthophosphate (R05496, EC 1.18.6.1). Catalysed by nitrogenase molybdenum-iron protein alpha chain: nifD (CEA_G0262); nitrogenase iron protein NifH: nifH (CEA_G0259); nitrogenase molybdenum-iron protein beta chain: nifK (CEA_G0263).
